Organism: Helicobacter bilis ATCC 43879. Proteins placed by automatic annotation (unreviewed entries).

Sub-pathway: (R)-pantoate from 3-methyl-2-oxobutanoate
Step 1 of 2: 3-methyl-2-oxobutanoate hydroxymethyltransferase (EC 2.1.2.11). Genes: panB (HRAG_01605, C3XHQ9)
  (6R)-5,10-methylene-5,6,7,8-tetrahydrofolate + 3-methyl-2-oxobutanoate + H2O = 2-dehydropantoate + (6S)-5,6,7,8-tetrahydrofolate [RHEA:11824]

Sub-pathway: beta-alanine from L-aspartate
Step 1 of 1: aspartate 1-decarboxylase (EC 4.1.1.11). Genes: panD (HRAG_00835, C3XFI9)
  L-aspartate + H(+) = beta-alanine + CO2 [RHEA:19497]

Sub-pathway: (R)-pantothenate from (R)-pantoate and beta-alanine
Step 1 of 1: pantoate--beta-alanine ligase (AMP-forming) (EC 6.3.2.1). Genes: panC (HRAG_00377, C3XE81)
  (R)-pantoate + beta-alanine + ATP = (R)-pantothenate + AMP + diphosphate + H(+) [RHEA:10912]

Pathway: (R)-pantothenate biosynthesis (cofactor biosynthesis) in Helicobacter bilis ATCC 43879.
